Organism: Palaeococcus pacificus DY20341, genome GCF_000725425.1 (Euryarchaeota); 3 of 8 orthologous groups of one pathway present.

- UbiE, Ubiquinone/menaquinone biosynthesis C-methylase UbiE/MenG (COG2226): PAP_RS00210 (WP_236626994.1, 244 aa), PAP_RS02500 (WP_048164544.1, 248 aa), PAP_RS04385 (WP_048164871.1, 319 aa), PAP_RS06425 (WP_048165228.1, 245 aa), PAP_RS06780 (WP_048165291.1, 228 aa), PAP_RS07170 (WP_236626975.1, 204 aa), PAP_RS07195 (WP_048165367.1, 246 aa), PAP_RS07200 (WP_048165368.1, 245 aa), PAP_RS07205 (WP_048165369.1, 237 aa), PAP_RS07210 (WP_048165370.1, 240 aa), PAP_RS07215 (WP_048165371.1, 234 aa), PAP_RS07225 (WP_048165373.1, 205 aa), PAP_RS08205 (WP_048165553.1, 228 aa), PAP_RS08440 (WP_048165592.1, 249 aa), PAP_RS08540 (WP_048165609.1, 215 aa), PAP_RS08570 (WP_048165614.1, 243 aa)
- BioF, 7-keto-8-aminopelargonate synthetase (COG0156; EC 2.3.1.47): PAP_RS02515 (WP_048164545.1, 394 aa)
- BirA2, Biotin-protein ligase (COG0340; EC 6.3.4.15): PAP_RS00855 (WP_048164136.1, 245 aa), PAP_RS03745 (WP_048164762.1, 251 aa)
Not found in this genome: CypX (COG2124), BioW (COG1424), BioA (COG0161), BioD (COG0132), BioB (COG0502)

Pathway or system: Biotin biosynthesis.
